Protein homeostasis > proteolysis > metallopeptidase activities > aminopeptidase activities > M24-class aminopeptidase activities
Solanum lycopersicum, MapMan bin assignment (MapMan store resource 539)

Identifier: 19.4.5.6.5
Parent bin: Protein homeostasis > proteolysis > metallopeptidase activities > aminopeptidase activities
Child terms with annotated genes: Protein homeostasis > proteolysis > metallopeptidase activities > aminopeptidase activities > M24-class aminopeptidase activities > aminopeptidase (APP) (4); Protein homeostasis > proteolysis > metallopeptidase activities > aminopeptidase activities > M24-class aminopeptidase activities > methionyl aminopeptidase (MAP1) (3); Protein homeostasis > proteolysis > metallopeptidase activities > aminopeptidase activities > M24-class aminopeptidase activities > methionyl aminopeptidase (MAP2) (1)

Protein homeostasis > proteolysis > metallopeptidase activities > aminopeptidase activities > M24-class aminopeptidase activities > aminopeptidase (APP) (4):
- app1 (Xaa-Pro aminopeptidase 1)
- app2 (Xaa-Pro aminopeptidase 2)
- LOC101268433 (aminopeptidase P2)
- Solyc02g085650

Protein homeostasis > proteolysis > metallopeptidase activities > aminopeptidase activities > M24-class aminopeptidase activities > methionyl aminopeptidase (MAP1) (3):
- LOC101246777 (methionine aminopeptidase 1D, chloroplastic/mitochondrial)
- LOC101248238 (methionine aminopeptidase 1A)
- LOC101264420 (methionine aminopeptidase 1B, chloroplastic)

Protein homeostasis > proteolysis > metallopeptidase activities > aminopeptidase activities > M24-class aminopeptidase activities > methionyl aminopeptidase (MAP2) (1):
Solyc01g006800
